Organism: Manihot esculenta
Source: CassavaCyc enzyme list, placed on PMN pathways by enzyme name (computationally predicted pathway/genome database)

Reactions in order:
1. ATP + D-myo-inositol 1,3,4,5,6-pentakisphosphate => ADP + phytate + H+ (EC 2.7.1.158)
   enzyme: inositol-1,3,4,5,6-pentakisphosphate 2-kinase, encoded by Manes.05G156100, Manes.18G020000
2. ATP + phytate => ADP + 1D-myoinositol 5-diphosphate 1,2,3,4,6-pentakisphosphate (EC 2.7.4.21)
   enzyme: inositol hexakisphosphate kinase, encoded by Manes.15G175400, Manes.17G101700
3. 1D-myoinositol 5-diphosphate 1,2,3,4,6-pentakisphosphate + ATP => 3,5-bisdiphosphoinositol-1D-myo-inositol 2,3,4,6-tetrakisphosphate + ADP (EC 2.7.4.24)
   no enzyme is linked to this step in the database
4. ATP + phytate => ADP + 1D-myo-inositol 1-diphosphate 2,3,4,5,6-pentakisphosphate (EC 2.7.4.24)
   enzyme: inositol hexakisphosphate 1-kinase, encoded by Manes.15G175400
   follows step 1
5. 1D-myo-inositol 1-diphosphate 2,3,4,5,6-pentakisphosphate + ATP => 1D-myo-inositol 1,5-bis(diphosphate) 2,3,4,6-tetrakisphosphate + ADP (EC 2.7.4.21, 2.7.4.24)
   enzyme: 1-diphosphoinositol pentakisphosphate 5-kinase, encoded by Manes.15G175400, Manes.17G101700
6. ATP + phytate + H+ => ADP + 1D-myo-inositol 3-diphosphate 1,2,4,5,6-pentakisphosphate (EC 2.7.4)
   no enzyme is linked to this step in the database
   follows step 1
7. 1D-myo-inositol 3-diphosphate 1,2,4,5,6-pentakisphosphate + ATP => 3,5-bisdiphosphoinositol-1D-myo-inositol 2,3,4,6-tetrakisphosphate + ADP + H+ (EC 2.7.4.24)
   no enzyme is linked to this step in the database
8. 1D-myoinositol 5-diphosphate 1,2,3,4,6-pentakisphosphate + ATP => 1D-myo-inositol 1,5-bis(diphosphate) 2,3,4,6-tetrakisphosphate + ADP (EC 2.7.4.24)
   enzyme: 5-diphosphoinositol-pentakisphosphate 1-kinase, encoded by Manes.15G175400
   follows step 2
9. ATP + D-myo-inositol 1,3,4,5,6-pentakisphosphate => a diphospho-1D-myo-inositol tetrakisphosphate + ADP (EC 2.7.1)
   no enzyme is linked to this step in the database

Genes (4): Manes.05G156100, Manes.18G020000, Manes.15G175400, Manes.17G101700

The pathway described above is: inositol diphosphates biosynthesis

Identifier: PWY-6369
Synonyms: diphosphorylated inositol polyphosphates biosynthesis; inositol pyrophosphates biosynthesis
Pathway class: Cyclitol Biosynthesis
Evidence in the reference record: computational

Summary (from the reference record of this pathway):
In the early 1990s, two groups working independently discovered a novel subgroup of the inositol phosphate signaling family in which diphosphate groups are added to D-myo-inositol 1,3,4,5,6-pentakisphosphate and 1D-myo-inositol 1,2,3,4,5,6-hexakisphosphate [PMID 8440693, 8382679], forming compounds that are now known as "inositol pyrophosphates" or "diphosphoinositol polyphosphates" [PMID 16429326]. These molecules have been reported to be involved in the regulation of vesicle trafficking [PMID 12391334], transcription [PMID 12828642], chemotaxis [PMID 13678580], telomere maintenance [PMID 15561716, 15665079], apoptosis [PMID 15533939, 11337497], and DNA repair [PMID 11851397], and to mediate environmental stress responses [PMID 11956213, 15316027, 15342793, 15936174].

The concentration of the molecules appear to be tightly regulated with an extremely rapid turnover [PMID 19326391]. By inhibiting the enzymes that remove the pyrophosphate groups (encoded by NUDT3, NUDT4, NUDT10 and NUDT11) it was possible to calculate that their cellular pools were normally turning over at least 10 times every 40 min [PMID 8343137].

The pathway that leads to the biosynthesis of inositol pyrophosphates has been illucidated. Two main classes of enzymes are involved in yeast and mammals: 5-kinases (encoded in mammals by IP6K1, IP6K2 and IP6K3, and in yeast by KcsI) [PMID 10574768, 11502751] and 1/3 kinases (encoded in mammals by PPIP5K1 and PPIP5K2 and in yeast by Vip1) [PMID 17412958, 18981179].

All of these enzymes can phosphorylate 1D-myo-inositol 1,2,3,4,5,6-hexakisphosphate, generating either 1D-myoinositol 5-diphosphate 1,2,3,4,6-pentakisphosphate (in the case of IP6K) or a mixture of 1D-myo-inositol 1-diphosphate 2,3,4,5,6-pentakisphosphate and 1D-myo-inositol 3-diphosphate 1,2,4,5,6-pentakisphosphate (in the case of PPIP5K). These compounds, which contain a single pyrophosphate, are also known simply as InsP7. In addition, each enzyme class can continue to phosphorylate the product of the other enzyme class, resulting in a mixture of 1D-myo-inositol 1,5-bis(diphosphate) 2,3,4,6-tetrakisphosphate and 3,5-bisdiphosphoinositol-1D-myo-inositol 2,3,4,6-tetrakisphosphate, also known as InsP8 [PMID 18981179].

Another inositol pyrophosphate that is found in cells is a diphospho-1D-myo-inositol tetrakisphosphate, whose exact stereomeric structure has not been defined yet. This compound is synthesized from D-myo-inositol 1,3,4,5,6-pentakisphosphate by the three IP6K [PMID 10827188], as well as the inositol 1,3,4,6-tetrakisphosphate 5-kinase (IPMK) [PMID 11226235].
